EMBL GEMs Nesiotobacter exalbescens DSM 16456: Threonine and Lysine Metabolism
Organism: Nesiotobacter exalbescens DSM 16456
13 reactions and 21 genes.
The model file names no subsystems; reactions are grouped by the subsystem or pathway that their identifiers have in BiGG, VMH, KEGG or MetaCyc, so a group may be only a fragment of its pathway.

1. Aspartate kinase, EC 2.7.2.4
   L-Aspartate + ATP <=> 4-Phospho-L-aspartate + ADP  (cytosol)
   Genes: WP_028481314.1

2. Aspartate-semialdehyde dehydrogenase, EC 1.2.1.11
   L-Aspartate 4-semialdehyde + Nicotinamide adenine dinucleotide phosphate + Phosphate <=> 4-Phospho-L-aspartate + H+ + Nicotinamide adenine dinucleotide phosphate - reduced  (cytosol)
   Genes: WP_028481289.1

3. L-allo-threonine dehydrogenase, EC 1.1.1.381
   L-Allo-threonine + Nicotinamide adenine dinucleotide phosphate <=> L-2-Amino-3-oxobutanoate + H+ + Nicotinamide adenine dinucleotide phosphate - reduced  (cytosol)
   Genes: WP_081657549.1

4. Homoserine dehydrogenase (NADPH), EC 1.1.1.3
   L-Homoserine + Nicotinamide adenine dinucleotide phosphate <=> L-Aspartate 4-semialdehyde + H+ + Nicotinamide adenine dinucleotide phosphate - reduced  (cytosol)
   Genes: WP_028480831.1

5. Dihydrodipicolinate synthase
   L-Aspartate 4-semialdehyde + Pyruvate => 2,3-Dihydrodipicolinate + H+ + 2 H2O  (cytosol)
   Genes: WP_028480777.1 or WP_028481507.1 or WP_081657437.1

6. Dihydrodipicolinate reductase (NADPH), EC 1.3.1.26
   2,3-Dihydrodipicolinate + H+ + Nicotinamide adenine dinucleotide phosphate - reduced => Nicotinamide adenine dinucleotide phosphate + 2,3,4,5-Tetrahydrodipicolinate  (cytosol)
   Genes: WP_028480532.1

7. Tetrahydrodipicolinate succinylase, EC 2.3.1.117
   H2O + Succinyl-CoA + 2,3,4,5-Tetrahydrodipicolinate => Coenzyme A + N-Succinyl-2-L-amino-6-oxoheptanedioate  (cytosol)
   Genes: WP_028481761.1 or WP_028481767.1

8. Succinyldiaminopimelate transaminase, EC 2.6.1.17
   2-Oxoglutarate + N-Succinyl-LL-2,6-diaminoheptanedioate <=> L-Glutamate + N-Succinyl-2-L-amino-6-oxoheptanedioate  (cytosol)
   Genes: WP_028480338.1 or WP_028482637.1 or WP_028483105.1

9. Homoserine kinase, EC 2.7.1.39
   ATP + L-Homoserine => ADP + H+ + O-Phospho-L-homoserine  (cytosol)
   Genes: WP_028482533.1

10. Threonine synthase, EC 4.2.3.1
   H2O + O-Phospho-L-homoserine => Phosphate + L-Threonine  (cytosol)
   Genes: WP_028482527.1

11. Succinyl-diaminopimelate desuccinylase, EC 3.5.1.18
   H2O + N-Succinyl-LL-2,6-diaminoheptanedioate => LL-2,6-Diaminoheptanedioate + Succinate  (cytosol)
   Genes: WP_028481044.1 or WP_028481796.1 or WP_028482944.1

12. Diaminopimelate epimerase, EC 5.1.1.7
   LL-2,6-Diaminoheptanedioate <=> Meso-2,6-Diaminoheptanedioate  (cytosol)
   Genes: WP_028480546.1

13. Diaminopimelate decarboxylase, EC 4.1.1.20
   Meso-2,6-Diaminoheptanedioate + H+ => CO2 + L-Lysine  (cytosol)
   Genes: WP_028480355.1 or WP_073833027.1